A KEGG organism pathway
Organism: Crocosphaera watsonii (Prokaryotes > Bacteria > Cyanobacteriota > Crocosphaera)
Genes are placed on KEGG's reference pathway by orthology. The organism may not use every step.

[Reactions]
  beta-Alanine => Pantothenate. ATP + (R)-Pantoate + beta-Alanine <=> AMP + Diphosphate + Pantothenate (R02473, EC 6.3.2.1). Catalysed by pantoate ligase / CMP/dCMP kinase: CwatDRAFT_6150.
  L-Aspartate => beta-Alanine. L-Aspartate <=> beta-Alanine + CO2 (R00489, EC 4.1.1.15). Catalysed by glutamate decarboxylase: CwatDRAFT_0649.
  3-Aminopropanal => beta-Alanine. 3-Aminopropanal + NAD+ + H2O <=> beta-Alanine + NADH + H+ (R00904, EC 1.2.1.3). Catalysed by aldehyde dehydrogenase (NAD+): CwatDRAFT_0842, CwatDRAFT_1032.
  4-Aminobutyraldehyde => 4-Aminobutanoate. 4-Aminobutyraldehyde + NAD+ + H2O <=> 4-Aminobutanoate + NADH + H+ (R02549, EC 1.2.1.3). Catalysed by aldehyde dehydrogenase (NAD+): CwatDRAFT_0842, CwatDRAFT_1032.

[Compounds on the reference map, across all species]
Acetyl-CoA; L-Aspartate; Malonyl-CoA; beta-Alanine; Propanoyl-CoA; Uracil; L-Histidine; 3-Oxopropanoate; Spermidine; 4-Aminobutanoate; Malonate; Carnosine; 5,6-Dihydrouracil; 4-Aminobutyraldehyde; Spermine; Propynoate; Pantothenate; Propenoyl-CoA; 1,3-Diaminopropane; 3-Hydroxypropanoate; N-Acetyl-beta-alanine; beta-Alanyl-N(pi)-methyl-L-histidine; beta-Alanyl-CoA; 3-Ureidopropionate; D-4'-Phosphopantothenate; Quinolinate; beta-Alanyl-L-arginine; beta-Alanyl-L-lysine; 3-Aminopropanal; 3-Hydroxypropionyl-CoA; beta-Nitropropanoate; 3-Aminopropiononitrile

This pathway is beta-Alanine metabolism - Crocosphaera watsonii.
KEGG pathway cwa00410
Class: Metabolism > Metabolism of other amino acids

[Related pathways]
  Fatty acid biosynthesis; Pyrimidine metabolism; Alanine, aspartate and glutamate metabolism; Arginine and proline metabolism; Cyanoamino acid metabolism; Propanoate metabolism; Pantothenate and CoA biosynthesis
